A KEGG organism pathway
Organism: Halothermothrix orenii (Prokaryotes > Bacteria > Clostridia > Halothermothrix)
Derived from the reference map by orthology, which does not show that the pathway is active here.

Reactions
- 4-Hydroxybenzoate + all-trans-Polyprenyl diphosphate => 4-Hydroxy-3-polyprenylbenzoate. all-trans-Polyprenyl diphosphate + 4-Hydroxybenzoate <=> 4-Hydroxy-3-polyprenylbenzoate + Diphosphate (R05000, EC 2.5.1.39). Catalysed by 4-hydroxybenzoate polyprenyltransferase: Hore_14810.
- 1,4-Dihydroxy-2-naphthoate + all-trans-Polyprenyl diphosphate => Demethylmenaquinol. all-trans-Polyprenyl diphosphate + 1,4-Dihydroxy-2-naphthoate <=> Demethylmenaquinol + Diphosphate + CO2 (R10757, EC 2.5.1.74). Catalysed by 1,4-dihydroxy-2-naphthoate polyprenyltransferase: Hore_14570.
- 4-Hydroxy-3-polyprenylbenzoate => 2-Polyprenylphenol. 2-Polyprenylphenol + CO2 <=> 4-Hydroxy-3-polyprenylbenzoate (R04985, EC 4.1.1.98). Catalysed by 4-hydroxy-3-polyprenylbenzoate decarboxylase: Hore_14820; flavin prenyltransferase: Hore_14800.

Name of this pathway: Ubiquinone and other terpenoid-quinone biosynthesis - Halothermothrix orenii
KEGG pathway hor00130
Class: Metabolism > Metabolism of cofactors and vitamins

Ubiquinone (UQ), also called coenzyme Q, and plastoquinone (PQ) are electron carriers in oxidative phosphorylation and photosynthesis, respectively. The quinoid nucleus of ubiquinone is derived from the shikimate pathway; 4-hydroxybenzoate is directly formed from chorismate in bacteria, while it can be formed from either chorismate or tyrosine in yeast. The following biosynthesis of terpenoid moiety involves reactions of prenylation, decarboxylation, and three hydroxylations alternating with three methylations. The order of these reactions are somewhat different between bacteria and yeast. Phylloquinone (vitamin K1), menaquinone (vitamin K2), and tocopherol (vitamin E) are fat-soluble vitamins. Phylloquinone is a compound present in all photosynthetic plants serving as a cofactor for photosystem I-mediated electron transport. Menaquinone is an obligatory component of the electron-transfer pathway in bacteria.
